Organism: Neisseria weaveri. Proteins placed by automatic annotation (unreviewed entries).

Other members. Genes: NCTC12742_00555 (A0A448VK91), lgtE (NCTC12742_00558, A0A448VKA1)

Pathway: lipooligosaccharide biosynthesis (bacterial outer membrane biogenesis) in Neisseria weaveri.
